L-valine degradation in Asarcornis scutulata

Class: Amino-acid degradation. Proteins placed by automatic annotation (unreviewed entries).

Member: 3-hydroxyisobutyryl-CoA hydrolase (EC 3.1.2.4). Genes: Hibch (ASASCU_R02968, A0A7K7LP50)
  3-hydroxy-2-methylpropanoyl-CoA + H2O = 3-hydroxy-2-methylpropanoate + CoA + H(+) [RHEA:20888]
